RNA processing > messenger ribonucleoparticle (mRNP) export > mRNP remodeling > LOS4 helicase-regulatory factor (GLE1)
Capsicum annuum, MapMan bin assignment (PLAZA 5.0)

Identifier: 16.10.3.2
Parent bin: RNA processing > messenger ribonucleoparticle (mRNP) export > mRNP remodeling

Genes assigned to this bin (2):
- CAN.G1572.8
- CAN.G294.19
